Lysine biosynthesis - Erythrobacter neustonensis
KEGG pathway pns00300
Organism: Erythrobacter neustonensis (Prokaryotes > Bacteria > Alphaproteobacteria > Erythrobacter)
Projected from a reference pathway through KEGG orthologs, so not all of it need apply to this organism.
Class: Metabolism > Amino acid metabolism

Lysine biosynthesis, succinyl-DAP pathway, aspartate => lysine (module M00016, complete in this genome):
1. L-Aspartate => 4-Phospho-L-aspartate. ATP + L-Aspartate <=> ADP + 4-Phospho-L-aspartate (R00480, EC 2.7.2.4). Catalysed by aspartate kinase: A9D12_02995.
2. 4-Phospho-L-aspartate => L-Aspartate 4-semialdehyde. L-Aspartate 4-semialdehyde + Orthophosphate + NADP+ <=> 4-Phospho-L-aspartate + NADPH + H+ (R02291, EC 1.2.1.11). Catalysed by aspartate-semialdehyde dehydrogenase: A9D12_13275.
3. L-Aspartate 4-semialdehyde => (2S,4S)-4-Hydroxy-2,3,4,5-tetrahydrodipicolinate. L-Aspartate 4-semialdehyde + Pyruvate <=> (2S,4S)-4-Hydroxy-2,3,4,5-tetrahydrodipicolinate + H2O (R10147, EC 4.3.3.7). Catalysed by 4-hydroxy-tetrahydrodipicolinate synthase: A9D12_13580.
4. (2S,4S)-4-Hydroxy-2,3,4,5-tetrahydrodipicolinate => 2,3,4,5-Tetrahydrodipicolinate. 2,3,4,5-Tetrahydrodipicolinate + NAD+ + H2O <=> (2S,4S)-4-Hydroxy-2,3,4,5-tetrahydrodipicolinate + NADH + H+ (R04198, EC 1.17.1.8). Catalysed by 4-hydroxy-tetrahydrodipicolinate reductase: A9D12_02465. Alternatively: 2,3,4,5-Tetrahydrodipicolinate + NADP+ + H2O <=> (2S,4S)-4-Hydroxy-2,3,4,5-tetrahydrodipicolinate + NADPH + H+ (R04199, EC 1.17.1.8). Catalysed by 4-hydroxy-tetrahydrodipicolinate reductase: A9D12_02465.
5. 2,3,4,5-Tetrahydrodipicolinate => N-Succinyl-2-L-amino-6-oxoheptanedioate. Succinyl-CoA + 2,3,4,5-Tetrahydrodipicolinate + H2O <=> CoA + N-Succinyl-2-L-amino-6-oxoheptanedioate (R04365, EC 2.3.1.117). Catalysed by 2,3,4,5-tetrahydropyridine-2,6-dicarboxylate N-succinyltransferase: A9D12_07765.
6. N-Succinyl-2-L-amino-6-oxoheptanedioate <=> N-Succinyl-LL-2,6-diaminoheptanedioate. N-Succinyl-LL-2,6-diaminoheptanedioate + 2-Oxoglutarate <=> N-Succinyl-2-L-amino-6-oxoheptanedioate + L-Glutamate (R04475, EC 2.6.1.17). Catalysed by acetylornithine/N-succinyldiaminopimelate aminotransferase: A9D12_03750.
7. N-Succinyl-LL-2,6-diaminoheptanedioate => LL-2,6-Diaminoheptanedioate. N-Succinyl-LL-2,6-diaminoheptanedioate + H2O <=> Succinate + LL-2,6-Diaminoheptanedioate (R02734, EC 3.5.1.18). Catalysed by succinyl-diaminopimelate desuccinylase: A9D12_02485.
8. LL-2,6-Diaminoheptanedioate <=> meso-2,6-Diaminoheptanedioate (R02735, EC 5.1.1.7). Catalysed by diaminopimelate epimerase: A9D12_10640.
9. meso-2,6-Diaminoheptanedioate => L-Lysine. meso-2,6-Diaminoheptanedioate <=> L-Lysine + CO2 (R00451, EC 4.1.1.20). Catalysed by diaminopimelate decarboxylase: A9D12_09160.

Further reactions:
  meso-2,6-Diaminoheptanedioate => UDP-N-acetylmuramoyl-L-alanyl-gamma-D-glutamyl-meso-2,6-diaminopimelate. ATP + UDP-N-acetylmuramoyl-L-alanyl-D-glutamate + meso-2,6-Diaminoheptanedioate <=> ADP + Orthophosphate + UDP-N-acetylmuramoyl-L-alanyl-gamma-D-glutamyl-meso-2,6-diaminopimelate (R02788, EC 6.3.2.13). Catalysed by UDP-N-acetylmuramoyl-L-alanyl-D-glutamate--2,6-diaminopimelate ligase: A9D12_08880.
  UDP-N-acetylmuramoyl-L-alanyl-gamma-D-glutamyl-meso-2,6-diaminopimelate => UDP-N-acetylmuramoyl-L-alanyl-D-glutamyl-6-carboxy-L-lysyl-D-alanyl-D-alanine. ATP + UDP-N-acetylmuramoyl-L-alanyl-gamma-D-glutamyl-meso-2,6-diaminopimelate + D-Alanyl-D-alanine <=> ADP + Orthophosphate + UDP-N-acetylmuramoyl-L-alanyl-D-glutamyl-6-carboxy-L-lysyl-D-alanyl-D-alanine (R04617, EC 6.3.2.10). Catalysed by UDP-N-acetylmuramoyl-tripeptide--D-alanyl-D-alanine ligase: A9D12_08885.
  L-Homoserine <=> L-Aspartate 4-semialdehyde. L-Homoserine + NAD+ <=> L-Aspartate 4-semialdehyde + NADH + H+ (R01773, EC 1.1.1.3). Catalysed by homoserine dehydrogenase: A9D12_03205.
  L-Homoserine <=> L-Aspartate 4-semialdehyde. L-Homoserine + NADP+ <=> L-Aspartate 4-semialdehyde + NADPH + H+ (R01775, EC 1.1.1.3). Catalysed by homoserine dehydrogenase: A9D12_03205.

Other genes on the map:
  A9D12_12825: pyridoxal-dependent decarboxylase, exosortase

Modules complete in this genome:
  Lysine biosynthesis, succinyl-DAP pathway, aspartate => lysine (M00016)
